Organism: Aquilegia coerulea
Source: PlantRegMap
Method: promoter scan with the factor's binding motif, no further support

Genes with the motif in their promoter (185):
Aqcoe0021s0003, Aqcoe0112s0003, Aqcoe0223s0001, Aqcoe1G007300, Aqcoe1G025200, Aqcoe1G025300, Aqcoe1G064300, Aqcoe1G069200, Aqcoe1G109300, Aqcoe1G122700, Aqcoe1G160000, Aqcoe1G165800, Aqcoe1G168700, Aqcoe1G172500, Aqcoe1G194200, Aqcoe1G224200, Aqcoe1G234600, Aqcoe1G240300, Aqcoe1G288200, Aqcoe1G289500, Aqcoe1G322800, Aqcoe1G328900, Aqcoe1G330100, Aqcoe1G337400, Aqcoe1G401900,
Aqcoe1G460500, Aqcoe1G464500, Aqcoe1G477100, Aqcoe1G483000, Aqcoe1G483600, Aqcoe1G494000, Aqcoe1G500200, Aqcoe2G047800, Aqcoe2G076300, Aqcoe2G091900, Aqcoe2G104500, Aqcoe2G106400, Aqcoe2G108600, Aqcoe2G112500, Aqcoe2G123800, Aqcoe2G151100, Aqcoe2G155700, Aqcoe2G163800, Aqcoe2G166900, Aqcoe2G167100, Aqcoe2G168100, Aqcoe2G187400, Aqcoe2G189100, Aqcoe2G196200, Aqcoe2G200000,
Aqcoe2G201500, Aqcoe2G201600, Aqcoe2G202900, Aqcoe2G208800, Aqcoe2G225300, Aqcoe2G226000, Aqcoe2G230200, Aqcoe2G243300, Aqcoe2G243400, Aqcoe2G253700, Aqcoe2G289400, Aqcoe2G375700, Aqcoe3G005000, Aqcoe3G005100, Aqcoe3G043800, Aqcoe3G050700, Aqcoe3G091500, Aqcoe3G098000, Aqcoe3G111800, Aqcoe3G125700, Aqcoe3G185800, Aqcoe3G188000, Aqcoe3G191100, Aqcoe3G194700, Aqcoe3G237000,
Aqcoe3G247600, Aqcoe3G267100, Aqcoe3G288700, Aqcoe3G306000, Aqcoe3G350700, Aqcoe3G399800, Aqcoe3G408200, Aqcoe3G416300, Aqcoe3G420200, Aqcoe3G436400, Aqcoe4G010400, Aqcoe4G049100, Aqcoe4G049900, Aqcoe4G071200, Aqcoe4G073800, Aqcoe4G074000, Aqcoe4G076100, Aqcoe4G079300, Aqcoe4G080000, Aqcoe4G089200, Aqcoe4G123800, Aqcoe4G160300, Aqcoe4G162100, Aqcoe4G196200, Aqcoe4G226100,
Aqcoe4G256700, Aqcoe4G283300, Aqcoe4G283500, Aqcoe4G286500, Aqcoe4G295200, Aqcoe5G003200, Aqcoe5G046200, Aqcoe5G081800, Aqcoe5G091800, Aqcoe5G095800, Aqcoe5G098200, Aqcoe5G109700, Aqcoe5G114300, Aqcoe5G120300, Aqcoe5G121400, Aqcoe5G127400, Aqcoe5G130400, Aqcoe5G137700, Aqcoe5G159700, Aqcoe5G207800, Aqcoe5G215200, Aqcoe5G215300, Aqcoe5G227400, Aqcoe5G262500, Aqcoe5G272400,
Aqcoe5G286100, Aqcoe5G290800, Aqcoe5G326700, Aqcoe5G360800, Aqcoe5G363300, Aqcoe5G366400, Aqcoe5G370800, Aqcoe5G377700, Aqcoe5G392700, Aqcoe5G409100, Aqcoe5G411700, Aqcoe5G441100, Aqcoe6G023500, Aqcoe6G044200, Aqcoe6G098500, Aqcoe6G105900, Aqcoe6G135200, Aqcoe6G150600, Aqcoe6G161000, Aqcoe6G181800, Aqcoe6G184200, Aqcoe6G208700, Aqcoe6G225300, Aqcoe6G249500, Aqcoe6G257300,
Aqcoe6G264800, Aqcoe6G297900, Aqcoe6G323200, Aqcoe6G325700, Aqcoe6G326300, Aqcoe7G035700, Aqcoe7G056400, Aqcoe7G085100, Aqcoe7G085900, Aqcoe7G096300, Aqcoe7G104900, Aqcoe7G118900, Aqcoe7G145900, Aqcoe7G167100, Aqcoe7G177100, Aqcoe7G178100, Aqcoe7G179200, Aqcoe7G179700, Aqcoe7G210800, Aqcoe7G241300, Aqcoe7G245100, Aqcoe7G275100, Aqcoe7G286600, Aqcoe7G298600, Aqcoe7G313200,
Aqcoe7G324200, Aqcoe7G324500, Aqcoe7G324600, Aqcoe7G328200, Aqcoe7G333200, Aqcoe7G342000, Aqcoe7G362000, Aqcoe7G374800, Aqcoe7G377300, Aqcoe7G431000

Regulon: Aqcoe5G327800 targets
